Xylene degradation in Burkholderia aenigmatica
Subsystem of 2015348.3 (emmamglass/ProbioticsAndWomensHealth), a genome-scale metabolic model of Burkholderia aenigmatica. It holds 31 reactions and 41 genes.
The model file names no subsystems; reactions are grouped by the subsystem or pathway that their identifiers have in BiGG, VMH, KEGG or MetaCyc, so a group may be only a fragment of its pathway.
Identifiers like bur:Bcep18194_B2959 are KEGG genes, often of other species, which seem to stand in for this genome's matching genes.

1. 4-hydroxy-2-oxopentanoate aldolase(p-xylene) (rxn03610_c), EC 4.1.3.-, 4.1.3.39, 4.1.3.43
   Propanal + Pyruvate ⇌ 4-Hydroxy-2-oxohexanoate  (cytosol)
   Genes: bur:Bcep18194_B2959 or bcj:BCAM1615

2. 4-Hydroxy-2-oxohexanoate hydro-lyase (rxn04095_c), EC 4.2.1.80
   2-Hydroxy-cis-hex-2,4-dienoate + H2O ⇌ 4-Hydroxy-2-oxohexanoate  (cytosol)
   Genes: bur:Bcep18194_B1459 or bced:DM42_4993

3. Propanal:Nad+ Oxidoreductase (Coa-Acylating) (rxn09944_c), EC 1.2.1.-, 1.2.1.87
   NAD + CoA + Propanal ⇌ NADH + H+ + Propionyl-CoA  (cytosol)
   Genes: bcep:APZ15_31150 or bur:Bcep18194_B2960

4. 4-Methylbenzyl alcohol:NAD+ oxidoreductase (rxn03594_c), EC 1.1.1.90
   4-Tolylcarbinol + NAD ⇌ p-Tolualdehyde + NADH + H+  (cytosol)
   Genes: bced:DM42_7069

5. p-Methylbenzaldehyde:NADP+ oxidoreductase (rxn03601_c), EC 1.2.1.28, 1.2.1.7
   p-Tolualdehyde + H2O + NADP ⇌ Toluate + NADPH + 2 H+  (cytosol)
   Genes: bur:Bcep18194_A5913 or bcep:APZ15_36380

6. rxn03603 (rxn03603_c), EC 1.14.12.-
   Toluate + NADPH + O2 + H+ → NADP + 4-Methylcyclohexa-3,5-diene-1,2-cis-diol-1-carboxylic acid  (cytosol)
   Genes: bur:Bcep18194_C7046 or bcep:APZ15_36350 or rhod:AOT96_33400 or afq:AFA_00300 or rhu:A3Q40_00994 or bur:Bcep18194_C7047

7. Cis-1,2-Dihydroxy-4-Methylcyclohexa-3,5-Diene-1-Carboxylate:Nad+ Oxidoreductase (Decarboxylating) (rxn03604_c), EC 1.3.1.67
   4-Methylcyclohexa-3,5-diene-1,2-cis-diol-1-carboxylic acid + NAD → 4-Methylcatechol + NADH + CO2  (cytosol)
   Genes: bcon:NL30_37450

8. 4-Methylcatechol:oxygen 2,3-oxidoreductase(decyclizing) (rxn03607_c), EC 1.13.11.2
   O2 + 4-Methylcatechol → 2-Hydroxy-5-methyl-cis,cis-muconic semialdehyde + H+  (cytosol)
   Genes: bced:DM42_4996

9. 2-Hydroxy-5-Methyl-Cis,Cis-Muconic Semialdehyde:Nad+ 6-Oxidoreductase (rxn03654_c), EC 1.2.1.32
   2-Hydroxy-5-methyl-cis,cis-muconic semialdehyde + H2O + NAD ⇌ 2-Hydroxy-5-methyl-cis,cis-muconate + NADH + 2 H+  (cytosol)
   Genes: bur:Bcep18194_B2962

10. 2-Hydroxy-5-Methyl-Cis,Cis-Muconate 2-Oxo-5-Methyl-Cis-Muconate Isomerase (rxn03690_c), EC 5.3.2.-
   2-Hydroxy-5-methyl-cis,cis-muconate ⇌ 2-Oxo-5-methyl-cis-muconate  (cytosol)
   Genes: bur:Bcep18194_B2498 or bced:DM42_4989 or bcon:NL30_02935 or bur:Bcep18194_B2241

11. 2-Oxo-5-methyl-cis-muconate carboxy-lyase (rxn03675_c), EC 4.1.1.77
   2-Oxo-5-methyl-cis-muconate + H+ → 2-Hydroxy-cis-hex-2,4-dienoate + CO2  (cytosol)
   Genes: bur:Bcep18194_B2958

12. 2-Hydroxy-5-methyl-cis,cis-muconic-semialdehyde formylhydrolase (rxn04096_c), EC 3.7.1.9
   H2O + 2-Hydroxy-5-methyl-cis,cis-muconic semialdehyde → Formate + H+ + 2-Hydroxy-cis-hex-2,4-dienoate  (cytosol)
   Genes: mcab:HXZ27_20900 or bced:DM42_4988 or pat:Patl_0074 or ica:Intca_1090

13. Cis-1,2-Dihydroxy-4-Methylcyclohexa-3,5-Diene-1-Carboxylate:Nadp+ Oxidoreductase (Decarboxylating) (rxn03605_c), EC 1.3.1.67
   NADP + 4-Methylcyclohexa-3,5-diene-1,2-cis-diol-1-carboxylic acid → NADPH + CO2 + 4-Methylcatechol  (cytosol)
   Genes: bcon:NL30_37450

14. benzoate 1,2-dioxygenase (rxn03602_c), EC 1.14.12.-
   NADH + O2 + H+ + Toluate → 4-Methylcyclohexa-3,5-diene-1,2-cis-diol-1-carboxylic acid + NAD  (cytosol)
   Genes: bur:Bcep18194_C7046 or bcep:APZ15_36350 or rhod:AOT96_33400 or afq:AFA_00300 or rhu:A3Q40_00994 or bur:Bcep18194_C7047

15. rxn03650 (rxn03650_c), EC 1.1.1.90
   2-Methylbenzyl alcohol + NAD ⇌ o-Tolualdehyde + NADH + H+  (cytosol)
   Genes: bced:DM42_7069

16. rxn03934 (rxn03934_c), EC 1.2.1.28, 1.2.1.7
   o-Tolualdehyde + H2O + NADP ⇌ NADPH + 2 H+ + o-Toluate  (cytosol)
   Genes: bur:Bcep18194_A5913 or bcep:APZ15_36380

17. rxn03728 (rxn03728_c), EC 1.14.12.-
   o-Toluate + NADH + O2 + H+ → NAD + 1,2-Dihydroxy-6-methylcyclohexa-3,5-dienecarboxylate  (cytosol)
   Genes: bur:Bcep18194_C7046 or bcep:APZ15_36350 or rhod:AOT96_33400 or afq:AFA_00300 or rhu:A3Q40_00994 or bur:Bcep18194_C7047

18. 1,2-Dihydroxy-6-Methylcyclohexa-3,5-Dienecarboxylate:Nad+ Oxidoreductase (Decarboxylating) (rxn03625_c), EC 1.3.1.68
   1,2-Dihydroxy-6-methylcyclohexa-3,5-dienecarboxylate + NAD → NADH + CO2 + 3-Methylcatechol  (cytosol)
   Genes: bcon:NL30_37450

19. 3-Methylcatechol:oxygen 2,3-oxidoreductase(decyclizing) (rxn02861_c), EC 1.13.11.2
   O2 + 3-Methylcatechol → 2-Hydroxy-6-oxo-hept-2,4-dienoate + H+  (cytosol)
   Genes: ppf:Pput_2876 or bced:DM42_4996

20. Benzyl alcohol dehydrogenase (rxn03649_c), EC 1.1.1.90
   3-methylbenzylalcohol + NAD ⇌ m-Tolualdehyde + NADH + H+  (cytosol)
   Genes: bced:DM42_7069

21. rxn03935 (rxn03935_c), EC 1.2.1.28, 1.2.1.7
   m-Tolualdehyde + H2O + NADP ⇌ m-toluate + NADPH + 2 H+  (cytosol)
   Genes: bur:Bcep18194_A5913 or bcep:APZ15_36380

22. benzoate 1,2-dioxygenase (rxn03936_c), EC 1.14.12.-
   m-toluate + NADH + O2 + H+ → NAD + 1,2-Dihydroxy-3-methylcyclohexa-3,5-dienecarboxylate  (cytosol)
   Genes: bur:Bcep18194_C7046 or bcep:APZ15_36350 or rhod:AOT96_33400 or afq:AFA_00300 or rhu:A3Q40_00994 or bur:Bcep18194_C7047

23. 1,6-Dihydroxy-5-Methylcyclohexa-2,4-Dienecarboxylate:Nad+ Oxidoreductase (Decarboxylating) (rxn03620_c), EC 1.3.1.-
   1,2-Dihydroxy-3-methylcyclohexa-3,5-dienecarboxylate + NAD → NADH + CO2 + 3-Methylcatechol  (cytosol)
   Genes: bcon:NL30_37450

24. rxn03578 (rxn03578_c), EC 1.14.13.-
   p-Cymene + NADH + O2 + H+ → p-Cumic alcohol + H2O + NAD  (cytosol)
   Genes: bxe:Bxe_A3561 or bxe:Bxe_A3559

25. p-Cumic alcohol:NAD+ oxidoreductase (rxn03547_c), EC 1.1.1.90, 1.1.1.M33
   p-Cumic alcohol + NAD ⇌ Cuminaldehyde + NADH + H+  (cytosol)
   Genes: bxe:Bxe_A3563

26. P-Cumic Aldehyde:Nad+ Oxidoreductase (rxn03550_c), EC 1.2.1.29
   Cuminaldehyde + H2O + NAD ⇌ p-Cumate + NADH + 2 H+  (cytosol)
   Genes: bxe:Bxe_A3562

27. rxn03561 (rxn03561_c), EC 1.13.11.-, 1.14.12.-, 1.14.12.25
   p-Cumate + NADH + O2 + H+ → cis-2,3-Dihydroxy-2,3-dihydro-p-cumate + NAD  (cytosol)
   Genes: bxe:Bxe_A3555 or bxb:DR64_1251 or bxe:Bxe_A3557 or bxe:Bxe_A3556

28. cis-2,3-dihydroxy-2,3-dihydro-p-cumate:NAD+ oxidoreductase (rxn03555_c), EC 1.3.1.58
   cis-2,3-Dihydroxy-2,3-dihydro-p-cumate + NAD → 2,3-Dihydroxy-p-cumate + NADH + H+  (cytosol)
   Genes: bxe:Bxe_A3553

29. rxn03562 (rxn03562_c), EC 1.13.11.-
   2,3-Dihydroxy-p-cumate + O2 → 2-Hydroxy-3-carboxy-6-oxo-7-methylocta-2,4-dienoate + H+  (cytosol)
   Genes: bxe:Bxe_A3554 or cza:CYCME_0541

30. 2-Hydroxy-3-carboxy-6-oxo-7-methylocta-2,4-dienoate carboxy-lyase (rxn03678_c), EC 4.1.1.-
   H+ + 2-Hydroxy-3-carboxy-6-oxo-7-methylocta-2,4-dienoate → CO2 + 2-Hydroxy-6-oxo-7-methylocta-2,4-dienoate  (cytosol)
   Genes: bxe:Bxe_A3551

31. 2-Hydroxy-6-oxo-7-methylocta-2,4-dienoate acylhydrolase (rxn03665_c), EC 3.7.1.-
   2-Hydroxy-6-oxo-7-methylocta-2,4-dienoate + H2O → Oxopent-4-enoate + Isobutyrate + H+  (cytosol)
   Genes: bxb:DR64_1248

Genes: bxb:DR64_1248, bxe:Bxe_A3554, cza:CYCME_0541, bur:Bcep18194_B2962, bcon:NL30_37450, bur:Bcep18194_B1459, bced:DM42_4993, bur:Bcep18194_C7046, bcep:APZ15_36350, rhod:AOT96_33400, afq:AFA_00300, rhu:A3Q40_00994, bur:Bcep18194_C7047, mcab:HXZ27_20900, bced:DM42_4988, pat:Patl_0074, ica:Intca_1090, bxe:Bxe_A3555, bxb:DR64_1251, bxe:Bxe_A3557, bxe:Bxe_A3556, bxe:Bxe_A3562, bur:Bcep18194_B2498, bced:DM42_4989, bcon:NL30_02935, bur:Bcep18194_B2241, bur:Bcep18194_B2959, bcj:BCAM1615, ppf:Pput_2876, bced:DM42_4996, bcep:APZ15_31150, bur:Bcep18194_B2960, bur:Bcep18194_A5913, bcep:APZ15_36380, bxe:Bxe_A3553, bced:DM42_7069, bxe:Bxe_A3561, bxe:Bxe_A3559, bxe:Bxe_A3551, bur:Bcep18194_B2958, bxe:Bxe_A3563